Oxidative phosphorylation in Paracoccus yeei

Class: Energy metabolism. Proteins placed by automatic annotation (unreviewed entries).

Member: cytochrome-c oxidase (EC 7.1.1.9). Genes: ccoN (A6J80_05340, A0A1V0GPU7), ctaD (A6J80_15080, A0A1V0GUH0)
  4 Fe(II)-[cytochrome c] + O2 + 8 H(+)(in) = 4 Fe(III)-[cytochrome c] + 2 H2O + 4 H(+)(out) [RHEA:11436]
Other members. Genes: ccoP (A6J80_05325, A0A1V0GXN4)
